Glycine cleavage in Staphylococcus epidermidis ATCC 12228

Genome GCF_000007645.1 (Bacilli); 5 of 5 orthologous groups present.

- GcvP1, Glycine cleavage system protein P (pyridoxal-binding), N-terminal domain (COG0403; EC 1.4.4.2): SE_RS05780 (WP_002456181.1, 448 aa)
- GcvP2, Glycine cleavage system protein P (pyridoxal-binding), C-terminal domain (COG1003; EC 1.4.4.2): SE_RS05775 (WP_002468434.1, 502 aa)
- GcvT, Glycine cleavage system protein T (aminomethyltransferase) (COG0404; EC 2.1.2.10): SE_RS05785 (WP_001831107.1, 363 aa)
- GcvH, Glycine cleavage system protein H (lipoate-binding) (COG0509): SE_RS02780 (WP_001831963.1, 126 aa)
- Lpd, Dihydrolipoyl dehydrogenase (COG1249; EC 1.8.1.4): SE_RS00355 (WP_002485754.1, 473 aa), SE_RS00370 (WP_000163428.1, 448 aa), SE_RS00395 (WP_000193219.1, 547 aa), SE_RS01135 (WP_001830471.1, 450 aa), SE_RS01670 (WP_002484563.1, 443 aa), SE_RS03730 (WP_001831650.1, 468 aa), SE_RS05670 (WP_002440012.1, 473 aa), SE_RS10615 (WP_002468767.1, 447 aa)
